# Cadm3
Organism: Mus musculus (translated from human by orthology)
Evidence: text mining, prediction, high-throughput screens or automatic expansion of pathway diagrams; not curated as such by hand
Identifier: Q99N28
Protein name: Cell adhesion molecule 3

Text-mined or predicted regulation:
Transcription factors without a cited paper, each regulates transcription of Cadm3: Ctcf, Egr1, Foxp1, Gata3, Stat1 [PAZAR, DoRothEA confidence D]; Sox2 [ARACNe-GTEx, PAZAR, DoRothEA confidence D]